DNA replication in Gordonia bronchialis DSM 43247

Class: Genetic information processing. Proteins placed by automatic annotation (unreviewed entries).

Member: ribonucleoside-diphosphate reductase (EC 1.17.4.1). Genes: Gbro_3288 (D0LCZ9), Gbro_3289 (D0LD00)
  a 2'-deoxyribonucleoside 5'-diphosphate + [thioredoxin]-disulfide + H2O = a ribonucleoside 5'-diphosphate + [thioredoxin]-dithiol [RHEA:23252]
